Propanoate degradation in Pasteurella multocida subsp. multocida str. Pm70

Class: Organic acid metabolism. Proteins placed by automatic annotation (unreviewed entries).

Member: aconitate hydratase (EC 4.2.1.3); 2-methylisocitrate dehydratase (EC 4.2.1.99). Genes: acnB (PM0204, Q9CP54)
  citrate = D-threo-isocitrate [RHEA:10336]
  (2S,3R)-3-hydroxybutane-1,2,3-tricarboxylate = 2-methyl-cis-aconitate + H2O [RHEA:17941]
